(R)-pantothenate biosynthesis in Runella rosea

Class: Cofactor biosynthesis. Proteins placed by automatic annotation (unreviewed entries).

Sub-pathway: (R)-pantoate from 3-methyl-2-oxobutanoate
Step 1 of 2: 3-methyl-2-oxobutanoate hydroxymethyltransferase (EC 2.1.2.11). Genes: panB (DR864_21310, A0A344TN84)
  (6R)-5,10-methylene-5,6,7,8-tetrahydrofolate + 3-methyl-2-oxobutanoate + H2O = 2-dehydropantoate + (6S)-5,6,7,8-tetrahydrofolate [RHEA:11824]

Sub-pathway: beta-alanine from L-aspartate
Step 1 of 1: aspartate 1-decarboxylase (EC 4.1.1.11). Genes: panD (DR864_13705, A0A344TJA9)
  L-aspartate + H(+) = beta-alanine + CO2 [RHEA:19497]

Sub-pathway: (R)-pantothenate from (R)-pantoate and beta-alanine
Step 1 of 1: pantoate--beta-alanine ligase (AMP-forming) (EC 6.3.2.1). Genes: panC (DR864_13700, A0A344TSB1)
  (R)-pantoate + beta-alanine + ATP = (R)-pantothenate + AMP + diphosphate + H(+) [RHEA:10912]
